Photosynthesis > photophosphorylation > chlororespiration > NADH dehydrogenase-like (NDH) complex > lumen subcomplex L > component PnsL3/PQL2
Sorghum bicolor, MapMan bin assignment (PLAZA 5.0)

Identifier: 1.1.8.1.4.3
Parent bin: Photosynthesis > photophosphorylation > chlororespiration > NADH dehydrogenase-like (NDH) complex > lumen subcomplex L

Genes assigned to this bin (1):
- LOC8054499 (photosynthetic NDH subunit of lumenal location 3, chloroplastic)
